Organism: Peptoniphilus harei ACS-146-V-Sch2b. Proteins placed by automatic annotation (unreviewed entries).

Member: phosphate propanoyltransferase (EC 2.3.1.222). Genes: HMPREF9286_0810 (E4L0G7)
  propanoyl-CoA + phosphate = propanoyl phosphate + CoA [RHEA:28046]

Pathway: 1,2-propanediol degradation (polyol metabolism) in Peptoniphilus harei ACS-146-V-Sch2b.
